Organism: Spirodela polyrhiza
Source: MapMan bin assignment (MapMan store resource 545)

Genes assigned to this bin (2):
- spipo2g0088700
- spipo9g0017900

MapMan bin: Vesicle trafficking > multi-pathway trafficking regulation > target membrane fusion > SNARE membrane fusion complexes > Qbc-type SNARE components > SNAP25-group component
Identifier: 22.5.3.1.3.1
Parent bin: Vesicle trafficking > multi-pathway trafficking regulation > target membrane fusion > SNARE membrane fusion complexes > Qbc-type SNARE components
